L-methionine biosynthesis via de novo pathway in Diploscapter pachys

Class: Amino-acid biosynthesis. Proteins placed by automatic annotation (unreviewed entries).

Sub-pathway: L-methionine from L-homocysteine (MetH route)
Step 1 of 1: methionine synthase (EC 2.1.1.13). Genes: WR25_13560 (A0A2A2JCT3), WR25_15345 (A0A2A2KL98)
  (6S)-5-methyl-5,6,7,8-tetrahydrofolate + L-homocysteine = (6S)-5,6,7,8-tetrahydrofolate + L-methionine [RHEA:11172]
